Organism: Nocardioides zhouii. Proteins placed by automatic annotation (unreviewed entries).

Other members. Genes: EUA94_02655 (A0A4V1RQW0)

Pathway: acetoin degradation (ketone degradation) in Nocardioides zhouii.
